Vancomycin resistance - Helicobacter cetorum MIT 00-7128
KEGG pathway hce01502
Organism: Helicobacter cetorum MIT 00-7128 (Prokaryotes > Bacteria > Campylobacterota > Helicobacter)
The steps and any description are KEGG's general ones. This genome's genes are matched to them by orthology.
Class: Human Diseases > Drug resistance: antimicrobial

Vancomycin (VCM) is a glycopeptide antibiotic agent that inhibits the synthesis of peptidolgycan in the production of bacterial cell walls. It is active in most Gram-positive bacteria and acts by binding to the D-Ala-D-Ala C-terminus of pentapeptide, thus blocking the addition of subunits to the peptidoglycan backbone. The resistance to VCM was first described among enterococci in the late 1980s in Europe. Subsequently, vancomycin-resistant enteococci (VRE) have been observed in many countries. The genes encoding resistance are carried on plasmids that can tranfer themselves from cell to cell and on tranponsons that can jump from plamids to the chromosome. Up to now, at least six resistance operon types are characterized, namely VanA, VanB, VanC, VanD, VanE and VanG. The VanA and VanB operons are detected on plasmids or in the chromosome, whereas the rest are found in the chromosome. In addition, Streptomyces, which is non-pathogenic, non-glycopeptide-producing actinomycete, also shows high-level resistance to VCM. In Streptomyces, novel genes (vanK and vanJ) are characterized with no counterparts found in the resistance clusters of pathogenic bacteria. The expression of vancomycin resistance pathway is induced by the VanS-VanR two component system, and D-Ala-D-Lac or D-Ala-D-Ser dipsipeptides are formed in place of D-Ala-D-Ala dipeptide. Thus, VCM cannot bind to pentadepsipeptide[D-Lac] or pentadepsipeptide[D-Ser]. The D-Ala-D-Lac variation shows high levels of resistance to VCM, especially in VanA type, wheras the D-Ala-D-Ser variation shows low levels of resistance. The modified pepidoglycan can interact with cross-linking enzymes (PBPs), thus cell wall is successfully formed.

[Genes]
ddl (HCW_04750): D-alanyl-alanine synthetase A [K01921; EC 6.3.2.4]
HCW_07485: alanine racemase [K01775; EC 5.1.1.1]
HCW_04760: UDP-N-acetylmuramoyl-tripeptide--D-alanyl-D-alanine ligase, putative membrane protein [K01929; EC 6.3.2.10]
mraY (HCW_03910): phospho-N-acetylmuramoyl-pentapeptide-transferase [K01000; EC 2.7.8.13]
murG (HCW_03095): undecaprenyldiphospho-muramoylpentapeptide beta-N-acetylglucosaminyltransferase [K02563; EC 2.4.1.227]
